Pathway: Biosynthesis of various plant secondary metabolites - Oerskovia sp. KBS0722
KEGG pathway oek00999
Organism: Oerskovia sp. KBS0722 (Prokaryotes > Bacteria > Actinomycetota > Oerskovia)
Projected from a reference pathway through KEGG orthologs, so not all of it need apply to this organism.
Class: Metabolism > Biosynthesis of other secondary metabolites

Reactions:
- L-Methionine => S-Adenosyl-L-methionine. Orthophosphate + Diphosphate + S-Adenosyl-L-methionine <=> ATP + L-Methionine + H2O (R00177, EC 2.5.1.6). Catalysed by S-adenosylmethionine synthetase: FFI11_013785.
- cis-beta-D-Glucosyl-2-hydroxycinnamate => cis-2-Hydroxycinnamate. cis-beta-D-Glucosyl-2-hydroxycinnamate + H2O <=> cis-2-Hydroxycinnamate + D-Glucose (R04998, EC 3.2.1.21). Catalysed by beta-glucosidase: FFI11_005735, FFI11_006885, FFI11_010045, FFI11_010050, FFI11_011020, FFI11_012095, FFI11_012860, FFI11_012875, FFI11_012885; beta-glucosidase: FFI11_001940, FFI11_013315, FFI11_017560, FFI11_018270.
